4 hydroxyphenylacetate catabolism in Flavobacterium columnare ATCC 49512
Subsystem of EMBL GEMs Flavobacterium columnare ATCC 49512, a genome-scale metabolic model of Flavobacterium columnare ATCC 49512. It holds 4 reactions and 1 gene.
The model file names no subsystems; reactions are grouped by the subsystem or pathway that their identifiers have in BiGG, VMH, KEGG or MetaCyc, so a group may be only a fragment of its pathway.

1. 4 hydroxyphenylacetate 3 monooxygenase FADH2 (4HOXPACMOF), EC 1.14.14.9
   FADH2 + O2 + 4-Hydroxyphenylacetate → FAD + H2O + 3-4-Dihydroxyphenylacetate  (cytosol)

2. 3 4 dihydroxyphenylacetate 2 3 dioxygenase (DHPDO), EC 1.13.11.15
   O2 + 3-4-Dihydroxyphenylacetate → H+ + 2-Hydroxy-5-carboxymethylmuconate-Semialdehyde  (cytosol)

3. 4 carboxy 2 hydroxymuconate 6 semialdehyde dehydrogenase (CMCMSAD), EC 1.2.1.60
   H2O + NAD+ + 2-Hydroxy-5-carboxymethylmuconate-Semialdehyde → 2 H+ + NADH + 5-Carboxymethyl-2-hydroxymuconate  (cytosol)

4. 5 carboxy 2 oxohept 3 enedioate decarboxylation (OPTCCL)
   H+ + 5-Carboxy-2-oxohept-3-enedioate → CO2 + 2-Hydroxyhepta-2-4-dienedioate  (cytosol)
   Genes: HUE53_RS01065